D-tagatose 6-phosphate degradation in Bacillus swezeyi

Class: Carbohydrate metabolism. Proteins placed by automatic annotation (unreviewed entries).

Other members. Genes: BW143_14290 (A0A1R1S062)
